# Ubiquinone and other terpenoid-quinone biosynthesis - Bubalus bubalis (water buffalo)
KEGG pathway bbub00130
Organism: Bubalus bubalis (water buffalo) (Eukaryotes > Animals > Mammals > Artiodactyla)
The steps and any description are KEGG's general ones. This genome's genes are matched to them by orthology.
Class: Metabolism > Metabolism of cofactors and vitamins

Ubiquinone (UQ), also called coenzyme Q, and plastoquinone (PQ) are electron carriers in oxidative phosphorylation and photosynthesis, respectively. The quinoid nucleus of ubiquinone is derived from the shikimate pathway; 4-hydroxybenzoate is directly formed from chorismate in bacteria, while it can be formed from either chorismate or tyrosine in yeast. The following biosynthesis of terpenoid moiety involves reactions of prenylation, decarboxylation, and three hydroxylations alternating with three methylations. The order of these reactions are somewhat different between bacteria and yeast. Phylloquinone (vitamin K1), menaquinone (vitamin K2), and tocopherol (vitamin E) are fat-soluble vitamins. Phylloquinone is a compound present in all photosynthetic plants serving as a cofactor for photosystem I-mediated electron transport. Menaquinone is an obligatory component of the electron-transfer pathway in bacteria.

## Ubiquinone biosynthesis, eukaryotes, 4-hydroxybenzoate + polyprenyl-PP => ubiquinone (module M00128, complete in this genome)
1) 4-Hydroxybenzoate + all-trans-Polyprenyl diphosphate => 4-Hydroxy-3-polyprenylbenzoate. all-trans-Polyprenyl diphosphate + 4-Hydroxybenzoate <=> 4-Hydroxy-3-polyprenylbenzoate + Diphosphate (R05000, EC 2.5.1.39). Catalysed by 4-hydroxybenzoate polyprenyltransferase: COQ2 (102394858).
2) 4-Hydroxy-3-polyprenylbenzoate => 3,4-Dihydroxy-5-polyprenylbenzoate. 4-Hydroxy-3-polyprenylbenzoate + 2 Reduced [2Fe-2S] ferredoxin + Oxygen + 2 H+ <=> 3,4-Dihydroxy-5-polyprenylbenzoate + 2 Oxidized [2Fe-2S] ferredoxin + H2O (R08770, EC 1.14.15.45). Catalysed by 4-hydroxy-3-polyprenylbenzoate 5-hydroxylase / 2-methoxy-6-polyprenylphenol 4-hydroxylase: COQ6 (102415062).
3) 3,4-Dihydroxy-5-polyprenylbenzoate => 3-Methoxy-4-hydroxy-5-polyprenylbenzoate. 3,4-Dihydroxy-5-polyprenylbenzoate + S-Adenosyl-L-methionine <=> 3-Methoxy-4-hydroxy-5-polyprenylbenzoate + S-Adenosyl-L-homocysteine (R08771, EC 2.1.1.114). Catalysed by polyprenyldihydroxybenzoate methyltransferase / 3-demethylubiquinol 3-O-methyltransferase: COQ3 (102394970).
4) 3-Methoxy-4-hydroxy-5-polyprenylbenzoate => 2-Polyprenyl-6-methoxyphenol. 3-Methoxy-4-hydroxy-5-polyprenylbenzoate <=> 2-Polyprenyl-6-methoxyphenol + CO2 (R08772, EC 4.1.1.130). Catalysed by 4-hydroxy-3-methoxy-5-polyprenylbenzoate decarboxylase: COQ4 (102411870).
5) 2-Polyprenyl-6-methoxyphenol => 2-Methoxy-6-all-trans-polyprenyl-1,4-benzoquinol. 2-Polyprenyl-6-methoxyphenol + 2 Reduced [2Fe-2S] ferredoxin + Oxygen + 2 H+ <=> 2-Methoxy-6-all-trans-polyprenyl-1,4-benzoquinol + 2 Oxidized [2Fe-2S] ferredoxin + H2O (R13426, EC 1.14.15.46). Catalysed by 4-hydroxy-3-polyprenylbenzoate 5-hydroxylase / 2-methoxy-6-polyprenylphenol 4-hydroxylase: COQ6.
6) 2-Methoxy-6-all-trans-polyprenyl-1,4-benzoquinol => 5-Methoxy-2-methyl-3-(all-trans-polyprenyl)benzene-1,4-diol. S-Adenosyl-L-methionine + 2-Methoxy-6-all-trans-polyprenyl-1,4-benzoquinol <=> S-Adenosyl-L-homocysteine + 5-Methoxy-2-methyl-3-(all-trans-polyprenyl)benzene-1,4-diol (R09737, EC 2.1.1.201). Catalysed by 2-methoxy-6-polyprenyl-1,4-benzoquinol methylase: COQ5 (102393685).
7) 5-Methoxy-2-methyl-3-(all-trans-polyprenyl)benzene-1,4-diol <=> 2-Polyprenyl-3-methyl-6-methoxy-1,4-benzoquinone. Reaction R13456. No gene is listed for this step.
8) 2-Polyprenyl-3-methyl-6-methoxy-1,4-benzoquinone => 2-Polyprenyl-3-methyl-5-hydroxy-6-methoxy-1,4-benzoquinone. 2-Polyprenyl-3-methyl-6-methoxy-1,4-benzoquinone + NADH + Oxygen <=> 2-Polyprenyl-3-methyl-5-hydroxy-6-methoxy-1,4-benzoquinone + NAD+ + H2O (R13408, EC 1.14.13.253). Catalysed by 3-demethoxyubiquinone 3-hydroxylase (NADH): COQ7 (102391516).
9) 2-Polyprenyl-3-methyl-5-hydroxy-6-methoxy-1,4-benzoquinone <=> Ubiquinone. 2-Polyprenyl-3-methyl-5-hydroxy-6-methoxy-1,4-benzoquinone + S-Adenosyl-L-methionine <=> Ubiquinone + S-Adenosyl-L-homocysteine (R08781, EC 2.1.1.64). Catalysed by polyprenyldihydroxybenzoate methyltransferase / 3-demethylubiquinol 3-O-methyltransferase: COQ3.

## Further reactions
  5-Methoxy-2-methyl-3-(all-trans-polyprenyl)benzene-1,4-diol => 3-Demethylubiquinol. 5-Methoxy-2-methyl-3-(all-trans-polyprenyl)benzene-1,4-diol + Reduced acceptor + Oxygen <=> 3-Demethylubiquinol + Acceptor + H2O (R12067, EC 1.14.99.60). Catalysed by 3-demethoxyubiquinol 3-hydroxylase: COQ7.
  Phylloquinol => Vitamin K1 epoxide. Gla protein + Vitamin K1 epoxide + H2O <=> Gla protein precursor + Phylloquinol + CO2 + Oxygen (R05144, EC 4.1.1.90). Catalysed by vitamin K-dependent gamma-carboxylase: GGCX (102393009).
  Vitamin K1 epoxide => Phylloquinone. Phylloquinone + Oxidized dithiothreitol + H2O <=> Vitamin K1 epoxide + Dithiothreitol (R03511, EC 1.17.4.4). Catalysed by vitamin-K-epoxide reductase (warfarin-sensitive): VKORC1L1 (102399074), VKORC1 (102404250).
  Phylloquinone => Phylloquinol. Phylloquinone + NADH + H+ <=> Phylloquinol + NAD+ (R03816, EC 1.6.5.2). Catalysed by NAD(P)H dehydrogenase (quinone): NQO1 (102390918).
  Links 2-Polyprenyl-3-methyl-6-methoxy-1,4-benzoquinone and 2-Polyprenyl-3-methyl-5-hydroxy-6-methoxy-1,4-benzoquinone. 2-Polyprenyl-3-methyl-6-methoxy-1,4-benzoquinone + Reduced acceptor + Oxygen <=> 2-Polyprenyl-3-methyl-5-hydroxy-6-methoxy-1,4-benzoquinone + Acceptor + H2O (R08775, EC 1.14.13.-). Catalysed by 3-demethoxyubiquinol 3-hydroxylase: COQ7.
  Menaquinol => 2,3-Epoxymenaquinone. 2,3-Epoxymenaquinone + Gla protein + H2O <=> Menaquinol + Gla protein precursor + CO2 + Oxygen (R09991, EC 4.1.1.90). Catalysed by vitamin K-dependent gamma-carboxylase: GGCX.
  2,3-Epoxymenaquinone => Menaquinone. 2,3-Epoxymenaquinone + Dithiothreitol <=> Menaquinone + Oxidized dithiothreitol + H2O (R09992, EC 1.17.4.4). Catalysed by vitamin-K-epoxide reductase (warfarin-sensitive): VKORC1L1, VKORC1.
  Menaquinone => Menaquinol. Menaquinone + H+ + NADH <=> Menaquinol + NAD+ (R02964, EC 1.6.5.2). Catalysed by NAD(P)H dehydrogenase (quinone): NQO1.
  L-Tyrosine => 3-(4-Hydroxyphenyl)pyruvate. L-Tyrosine + 2-Oxoglutarate <=> 3-(4-Hydroxyphenyl)pyruvate + L-Glutamate (R00734, EC 2.6.1.5). Catalysed by tyrosine aminotransferase: TAT (102410958).
  3-(4-Hydroxyphenyl)pyruvate => Homogentisate. 3-(4-Hydroxyphenyl)pyruvate + Oxygen <=> Homogentisate + CO2 (R02521, EC 1.13.11.27). Catalysed by 4-hydroxyphenylpyruvate dioxygenase: HPD (102400700).
  2-Hexaprenyl-3-methyl-5-hydroxy-6-methoxy-1,4-benzoquinone => Ubiquinone. 2-Hexaprenyl-3-methyl-5-hydroxy-6-methoxy-1,4-benzoquinone + S-Adenosyl-L-methionine <=> Ubiquinone-6 + S-Adenosyl-L-homocysteine (R02175, EC 2.1.1.64). Catalysed by polyprenyldihydroxybenzoate methyltransferase / 3-demethylubiquinol 3-O-methyltransferase: COQ3.
  S-Adenosyl-L-methionine + 3-Demethylubiquinone-9 <=> S-Adenosyl-L-homocysteine + Ubiquinone-9 (R07235, EC 2.1.1.64). Catalysed by polyprenyldihydroxybenzoate methyltransferase / 3-demethylubiquinol 3-O-methyltransferase: COQ3.
  2-Polyprenyl-6-methoxyphenol + Oxygen <=> 2-Polyprenyl-6-methoxy-1,4-benzoquinone + H2O (R08773, EC 1.14.13.-). Catalysed by 4-hydroxy-3-polyprenylbenzoate 5-hydroxylase / 2-methoxy-6-polyprenylphenol 4-hydroxylase: COQ6.
  2-Polyprenyl-6-methoxy-1,4-benzoquinone + S-Adenosyl-L-methionine <=> 2-Polyprenyl-3-methyl-6-methoxy-1,4-benzoquinone + S-Adenosyl-L-homocysteine (R08774). Catalysed by 2-methoxy-6-polyprenyl-1,4-benzoquinol methylase: COQ5.

## Compounds on the reference map, across all species
L-Tyrosine; 4-Hydroxybenzoate; p-Coumaroyl-CoA; Chorismate; Geranyl diphosphate; Geranylgeranyl diphosphate; Ubiquinol; Ubiquinone; trans-Cinnamate; Homogentisate; 4-Coumarate; Menaquinone; Isochorismate; 3-(4-Hydroxyphenyl)pyruvate; Phylloquinone; alpha-Tocopherol; gamma-Tocopherol; 2-Succinylbenzoate; 4-Hydroxybenzoyl-CoA; 2-Succinylbenzoyl-CoA; Phylloquinol; 1,4-Dihydroxy-2-naphthoate; (R)-3-(4-Hydroxyphenyl)lactate; 4-(beta-D-Glucosyloxy)benzoate; all-trans-Nonaprenyl diphosphate; Phytyl diphosphate; 2-Polyprenylphenol; (1R,6R)-6-Hydroxy-2-succinylcyclohexa-2,4-diene-1-carboxylate; Menaquinol; all-trans-Polyprenyl diphosphate; 4-Hydroxy-3-polyprenylbenzoate; Vitamin K1 epoxide; Spirodilactone; Geranylhydroquinone; 2-Phytyl-1,4-naphthoquinone; delta-Tocopherol; beta-Tocopherol; alpha-Tocotrienol; beta-Tocotrienol; gamma-Tocotrienol; delta-Tocotrienol; 1,4-Dihydroxy-2-naphthoyl-CoA; 2-Methyl-6-phytylquinol; 2,3-Dimethyl-5-phytylquinol; 2-Succinyl-5-enolpyruvyl-6-hydroxy-3-cyclohexene-1-carboxylate; Plastoquinol-9; Futalosine; Dehypoxanthine futalosine; Cyclic dehypoxanthine futalosine; 1,4-Dihydroxy-6-naphthoate; Shikonin; 2-Polyprenyl-6-hydroxyphenol; 2-Polyprenyl-6-methoxyphenol; 3,4-Dihydroxy-5-polyprenylbenzoate; 3-Methoxy-4-hydroxy-5-polyprenylbenzoate; 2-Polyprenyl-3-methyl-6-methoxy-1,4-benzoquinone; 2-Polyprenyl-3-methyl-5-hydroxy-6-methoxy-1,4-benzoquinone; 2-Methyl-6-solanyl-1,4-benzoquinol; Geranyl-hydroxybenzoate; 3''-Hydroxy-geranylhydroquinone; Deoxyshikonin; Dihydroechinofuran; Dihydroshikonofuran; Demethylmenaquinol; 2-Methoxy-6-all-trans-polyprenyl-1,4-benzoquinol; 5-Methoxy-2-methyl-3-(all-trans-polyprenyl)benzene-1,4-diol; 2,3-Epoxymenaquinone; 6-Geranylgeranyl-2-methylbenzene-1,4-diol; 6-Geranylgeranyl-2,3-dimethylbenzene-1,4-diol; 3-[(1-Carboxyvinyl)oxy]benzoate; 6-Amino-6-deoxyfutalosine; Demethylphylloquinol; 3-Demethylubiquinol; 2-Carboxy-1,4-naphthoquinone

## Modules complete in this genome
  Ubiquinone biosynthesis, eukaryotes, 4-hydroxybenzoate + polyprenyl-PP => ubiquinone (M00128)

## Related pathways
  Oxidative phosphorylation; Phenylalanine, tyrosine and tryptophan biosynthesis; Terpenoid backbone biosynthesis; Complement and coagulation cascades
